EMBL GEMs Dolosicoccus paucivorans DSM 15742: Carbohydrates and related molecules
Organism: Dolosicoccus paucivorans DSM 15742
4 reactions and 2 genes.
The model file names no subsystems; reactions are grouped by the subsystem or pathway that their identifiers have in BiGG, VMH, KEGG or MetaCyc, so a group may be only a fragment of its pathway.

1. Arabinose reductase, EC 1.1.1.2, 1.1.1.21
   L-Arabinose + H+ + NADPH <-> NADP+ + L Arabinitol  (cytosol)
   Genes: WP_092083721.1

2. Beta glucosidase  cellobiose, EC 3.2.1.21, 3.2.1.74
   H2O + Cellobiose -> 2 D-Glucose  (extracellular space)
   Genes: WP_092086828.1

3. Beta glucosidase  methyl alpha D glucoside, EC 3.2.1.21
   H2O + Alpha Methyl D glucoside -> D-Glucose + Methanol  (extracellular space)
   Genes: WP_092086828.1

4. Beta glucosidase, EC 3.2.1.21
   H2O + Beta Methylglucoside -> D-Glucose + Methanol  (extracellular space)
   Genes: WP_092086828.1

Genes: WP_092083721.1, WP_092086828.1